Clusters of the STRING functional association network
Organism: Microtetraspora glauca
Each line gives the genes, then the name.

GCA_001570385_01824; GCA_001570385_02638; GCA_001570385_03449; GCA_001570385_03450; GCA_001570385_06171 -> Mixed, incl. Calcium ion transport, and ABC-2 family transporter protein
GCA_001570385_03249; GCA_001570385_03702; GCA_001570385_04840; GCA_001570385_04841; GCA_001570385_04922; GCA_001570385_08190 -> Calcium ion transport, and ABC transporter transmembrane region
GCA_001570385_01860; GCA_001570385_05123; GCA_001570385_05247; GCA_001570385_06021; GCA_001570385_07489 -> Siderophore transport, and Peptidase C39 family
GCA_001570385_06509; GCA_001570385_06510; GCA_001570385_06511; GCA_001570385_07834; GCA_001570385_07835 -> ABC transporter, and Antibiotic biosynthesis monooxygenase
GCA_001570385_06999; GCA_001570385_07000; GCA_001570385_07001; GCA_001570385_07002; GCA_001570385_07003 -> Response to antibiotic, and Histidine kinase
GCA_001570385_06225; GCA_001570385_06226; GCA_001570385_06781; GCA_001570385_06782; GCA_001570385_06783 -> Prolyl oligopeptidase, N-terminal beta-propeller domain, and Mtb iron assimilation by chelation
GCA_001570385_02103; GCA_001570385_02104; GCA_001570385_02105; GCA_001570385_02106; GCA_001570385_02107 -> ABC-2 family transporter protein, and Histidine kinase
GCA_001570385_00476; GCA_001570385_00635; GCA_001570385_00925; GCA_001570385_01456; GCA_001570385_01833; GCA_001570385_01839; GCA_001570385_02328; GCA_001570385_02913; GCA_001570385_03154; GCA_001570385_04555; GCA_001570385_04757; GCA_001570385_04845; GCA_001570385_05070; GCA_001570385_05071; GCA_001570385_05605; GCA_001570385_06102; GCA_001570385_06175; GCA_001570385_06252; GCA_001570385_06401; GCA_001570385_06403; GCA_001570385_06508; GCA_001570385_06716; GCA_001570385_06717; GCA_001570385_06993; GCA_001570385_07133; GCA_001570385_07164; GCA_001570385_07165; GCA_001570385_07178; GCA_001570385_07179; GCA_001570385_07466; GCA_001570385_07478; GCA_001570385_07751; GCA_001570385_07856; GCA_001570385_07873; GCA_001570385_08106; GCA_001570385_08160 -> KR domain, and Arylsulfatase activity
GCA_001570385_01018; GCA_001570385_01019; GCA_001570385_01020; GCA_001570385_01021; GCA_001570385_01022 -> ABC-2 family transporter protein, and Response to chemical
GCA_001570385_00476; GCA_001570385_00635; GCA_001570385_01456; GCA_001570385_01839; GCA_001570385_02328; GCA_001570385_02913; GCA_001570385_03154; GCA_001570385_04555; GCA_001570385_04757; GCA_001570385_04845; GCA_001570385_05070; GCA_001570385_05071; GCA_001570385_06102; GCA_001570385_06175; GCA_001570385_06252; GCA_001570385_06508; GCA_001570385_06716; GCA_001570385_06717; GCA_001570385_06993; GCA_001570385_07178; GCA_001570385_07179; GCA_001570385_07478; GCA_001570385_07751; GCA_001570385_07856; GCA_001570385_07873; GCA_001570385_08160 -> KR domain, and Enoyl-(Acyl carrier protein) reductase
GCA_001570385_01875; GCA_001570385_01876; GCA_001570385_01877; GCA_001570385_01878; GCA_001570385_01879 -> Mixed, incl. rRNA (guanine) methyltransferase activity, and ABC-2 family transporter protein
GCA_001570385_06761; GCA_001570385_06762; GCA_001570385_06763; GCA_001570385_06764; GCA_001570385_07254 -> Mixed, incl. N-acetylmuramoyl-L-alanine amidase activity, and Localization within membrane
GCA_001570385_02913; GCA_001570385_04555; GCA_001570385_04757; GCA_001570385_06102; GCA_001570385_06252; GCA_001570385_06716; GCA_001570385_06717; GCA_001570385_07179; GCA_001570385_07478; GCA_001570385_07856; GCA_001570385_07873; GCA_001570385_08160 -> KR domain, and Short chain dehydrogenase
GCA_001570385_07911; GCA_001570385_07912; GCA_001570385_07913; GCA_001570385_07914; GCA_001570385_07915; GCA_001570385_08557 -> Mixed, incl. Viral latency, and AAA domain, putative AbiEii toxin, Type IV TA system
GCA_001570385_04555; GCA_001570385_06252; GCA_001570385_07478; GCA_001570385_07873; GCA_001570385_08160 -> KR domain
GCA_001570385_02461; GCA_001570385_02463; GCA_001570385_02464; GCA_001570385_02465; GCA_001570385_02466; GCA_001570385_02467; GCA_001570385_02489 -> Mixed, incl. ABC-2 family transporter protein, and Endodeoxyribonuclease activity
GCA_001570385_01354; GCA_001570385_01355; GCA_001570385_01356; GCA_001570385_01357; GCA_001570385_01358 -> Mixed, incl. Magnesium chelatase activity, and ABC-2 family transporter protein
GCA_001570385_06681; GCA_001570385_06682; GCA_001570385_06683; GCA_001570385_06685; GCA_001570385_06686; GCA_001570385_06687; GCA_001570385_06688 -> Mixed, incl. NADPH-dependent FMN reductase, and ABC transporter transmembrane region
GCA_001570385_06585; GCA_001570385_06586; GCA_001570385_06587; GCA_001570385_06588; GCA_001570385_06589; GCA_001570385_06590 -> Mixed, incl. ABC transporter transmembrane region, and Transposase activity
GCA_001570385_07918; GCA_001570385_07919; GCA_001570385_07920; GCA_001570385_07921; GCA_001570385_07922 -> Mixed, incl. Transcription cis-regulatory region binding, and Response to antibiotic
GCA_001570385_01654; GCA_001570385_02193; GCA_001570385_02194; GCA_001570385_02195; GCA_001570385_02196; GCA_001570385_02197; GCA_001570385_03017; GCA_001570385_06599; GCA_001570385_06600; GCA_001570385_06601; GCA_001570385_06602; GCA_001570385_06603 -> Mixed, incl. Methylamine utilisation protein MauE, and Oxidoreductase activity, acting on a sulfur group of donors, disulfide as acceptor
GCA_001570385_01654; GCA_001570385_02193; GCA_001570385_02194; GCA_001570385_02195; GCA_001570385_02196; GCA_001570385_02197; GCA_001570385_03017 -> Mixed, incl. Oxidoreductase activity, acting on a sulfur group of donors, disulfide as acceptor, and Methylamine utilisation protein MauE
GCA_001570385_06599; GCA_001570385_06600; GCA_001570385_06601; GCA_001570385_06602; GCA_001570385_06603 -> Mixed, incl. Methylamine utilisation protein MauE, and Peptidase S24-like
GCA_001570385_01596; GCA_001570385_01597; GCA_001570385_01598; GCA_001570385_01599; GCA_001570385_01600 -> Mixed, incl. Histidine kinase, and Helix_turn_helix, Lux Regulon
GCA_001570385_00001; GCA_001570385_00059; GCA_001570385_01223; GCA_001570385_01465; GCA_001570385_01467; GCA_001570385_01508; GCA_001570385_01705; GCA_001570385_01706; GCA_001570385_01707; GCA_001570385_01891; GCA_001570385_02335; GCA_001570385_02418; GCA_001570385_02419; GCA_001570385_02481; GCA_001570385_02531; GCA_001570385_02532; GCA_001570385_02533; GCA_001570385_04424; GCA_001570385_04631; GCA_001570385_04632; GCA_001570385_04633; GCA_001570385_04634; GCA_001570385_05496; GCA_001570385_05497; GCA_001570385_05498; GCA_001570385_05517; GCA_001570385_05518; GCA_001570385_05812; GCA_001570385_05813; GCA_001570385_05900; GCA_001570385_05901; GCA_001570385_05902; GCA_001570385_05903; GCA_001570385_05975; GCA_001570385_06157; GCA_001570385_06158; GCA_001570385_06526; GCA_001570385_06527; GCA_001570385_07010; GCA_001570385_07011; GCA_001570385_07012; GCA_001570385_07013; GCA_001570385_07473; GCA_001570385_07772; GCA_001570385_07773; GCA_001570385_07774; GCA_001570385_07775; GCA_001570385_08201; GCA_001570385_08360; GCA_001570385_08361; GCA_001570385_08362; GCA_001570385_08363; GCA_001570385_08453; GCA_001570385_08454; GCA_001570385_08455; GCA_001570385_08456; GCA_001570385_08478 -> Mixed, incl. FtsX-like permease family, and SOS response
GCA_001570385_00001; GCA_001570385_00059; GCA_001570385_01223; GCA_001570385_01465; GCA_001570385_01467; GCA_001570385_01508; GCA_001570385_01705; GCA_001570385_01706; GCA_001570385_01707; GCA_001570385_01891; GCA_001570385_02335; GCA_001570385_02418; GCA_001570385_02419; GCA_001570385_02531; GCA_001570385_02532; GCA_001570385_02533; GCA_001570385_04424; GCA_001570385_04631; GCA_001570385_04632; GCA_001570385_04633; GCA_001570385_04634; GCA_001570385_05496; GCA_001570385_05497; GCA_001570385_05498; GCA_001570385_05517; GCA_001570385_05518; GCA_001570385_05812; GCA_001570385_05813; GCA_001570385_05900; GCA_001570385_05901; GCA_001570385_05902; GCA_001570385_05903; GCA_001570385_05975; GCA_001570385_06157; GCA_001570385_06158; GCA_001570385_06526; GCA_001570385_06527; GCA_001570385_07010; GCA_001570385_07011; GCA_001570385_07012; GCA_001570385_07013; GCA_001570385_07473; GCA_001570385_07772; GCA_001570385_07773; GCA_001570385_07774; GCA_001570385_07775; GCA_001570385_08201; GCA_001570385_08360; GCA_001570385_08361; GCA_001570385_08362; GCA_001570385_08363; GCA_001570385_08478 -> Mixed, incl. FtsX-like permease family, and SOS response
GCA_001570385_00001; GCA_001570385_00059; GCA_001570385_01465; GCA_001570385_01467; GCA_001570385_01508; GCA_001570385_01705; GCA_001570385_01706; GCA_001570385_01707; GCA_001570385_01891; GCA_001570385_02335; GCA_001570385_02418; GCA_001570385_02419; GCA_001570385_02531; GCA_001570385_02532; GCA_001570385_02533; GCA_001570385_04424; GCA_001570385_04631; GCA_001570385_04632; GCA_001570385_04633; GCA_001570385_04634; GCA_001570385_05496; GCA_001570385_05497; GCA_001570385_05498; GCA_001570385_05517; GCA_001570385_05518; GCA_001570385_05812; GCA_001570385_05813; GCA_001570385_05975; GCA_001570385_06526; GCA_001570385_06527; GCA_001570385_07010; GCA_001570385_07011; GCA_001570385_07012; GCA_001570385_07013; GCA_001570385_07473; GCA_001570385_07772; GCA_001570385_07773; GCA_001570385_07774; GCA_001570385_07775; GCA_001570385_08201; GCA_001570385_08360; GCA_001570385_08361; GCA_001570385_08362; GCA_001570385_08363; GCA_001570385_08478 -> Mixed, incl. FtsX-like permease family, and SOS response
GCA_001570385_00001; GCA_001570385_00059; GCA_001570385_01465; GCA_001570385_01467; GCA_001570385_01508; GCA_001570385_01705; GCA_001570385_01706; GCA_001570385_01707; GCA_001570385_01891; GCA_001570385_02335; GCA_001570385_02418; GCA_001570385_02419; GCA_001570385_04424; GCA_001570385_04631; GCA_001570385_04632; GCA_001570385_04633; GCA_001570385_04634; GCA_001570385_05517; GCA_001570385_05518; GCA_001570385_05812; GCA_001570385_05813; GCA_001570385_05975; GCA_001570385_06526; GCA_001570385_06527; GCA_001570385_07010; GCA_001570385_07011; GCA_001570385_07012; GCA_001570385_07013; GCA_001570385_07473; GCA_001570385_07772; GCA_001570385_07773; GCA_001570385_07774; GCA_001570385_07775; GCA_001570385_08201; GCA_001570385_08360; GCA_001570385_08361; GCA_001570385_08362; GCA_001570385_08363; GCA_001570385_08478 -> Mixed, incl. FtsX-like permease family, and SOS response
GCA_001570385_00001; GCA_001570385_00059; GCA_001570385_01508; GCA_001570385_01705; GCA_001570385_01706; GCA_001570385_01707; GCA_001570385_01891; GCA_001570385_02335; GCA_001570385_04424; GCA_001570385_04631; GCA_001570385_04632; GCA_001570385_04633; GCA_001570385_04634; GCA_001570385_05812; GCA_001570385_05813; GCA_001570385_05975; GCA_001570385_06526; GCA_001570385_06527; GCA_001570385_07010; GCA_001570385_07011; GCA_001570385_07012; GCA_001570385_07013; GCA_001570385_07473; GCA_001570385_07772; GCA_001570385_07773; GCA_001570385_07774; GCA_001570385_07775; GCA_001570385_08201; GCA_001570385_08360; GCA_001570385_08361; GCA_001570385_08362; GCA_001570385_08363; GCA_001570385_08478 -> Mixed, incl. SOS response, and FtsX-like permease family
GCA_001570385_00001; GCA_001570385_00059; GCA_001570385_01508; GCA_001570385_01705; GCA_001570385_01706; GCA_001570385_01707; GCA_001570385_01891; GCA_001570385_02335; GCA_001570385_04424; GCA_001570385_04631; GCA_001570385_04632; GCA_001570385_04633; GCA_001570385_04634; GCA_001570385_05812; GCA_001570385_05813; GCA_001570385_05975; GCA_001570385_06526; GCA_001570385_06527; GCA_001570385_07772; GCA_001570385_07773; GCA_001570385_07774; GCA_001570385_07775; GCA_001570385_08201; GCA_001570385_08478 -> Mixed, incl. SOS response, and HlyD family secretion protein
GCA_001570385_00001; GCA_001570385_00059; GCA_001570385_01705; GCA_001570385_01706; GCA_001570385_01707; GCA_001570385_01891; GCA_001570385_02335; GCA_001570385_04424; GCA_001570385_05812; GCA_001570385_05813; GCA_001570385_05975; GCA_001570385_06526; GCA_001570385_06527; GCA_001570385_07772; GCA_001570385_07773; GCA_001570385_07774; GCA_001570385_07775; GCA_001570385_08201 -> Mixed, incl. HlyD family secretion protein, and FtsX-like permease family
GCA_001570385_01705; GCA_001570385_01706; GCA_001570385_01707; GCA_001570385_01891; GCA_001570385_05975; GCA_001570385_06526; GCA_001570385_06527; GCA_001570385_07772; GCA_001570385_07773; GCA_001570385_07774; GCA_001570385_07775 -> Mixed, incl. HlyD family secretion protein, and MacB-like periplasmic core domain
GCA_001570385_01891; GCA_001570385_07772; GCA_001570385_07773; GCA_001570385_07774; GCA_001570385_07775 -> HlyD family secretion protein, and MacB-like periplasmic core domain
GCA_001570385_04631; GCA_001570385_04632; GCA_001570385_04633; GCA_001570385_04634; GCA_001570385_08478 -> Mixed, incl. HNH nucleases, and Response to antibiotic
GCA_001570385_07010; GCA_001570385_07011; GCA_001570385_07012; GCA_001570385_07013; GCA_001570385_08360; GCA_001570385_08361; GCA_001570385_08362; GCA_001570385_08363 -> Mixed, incl. Putative peptidoglycan binding domain, and MacB-like periplasmic core domain
GCA_001570385_02725; GCA_001570385_02726; GCA_001570385_02727; GCA_001570385_02728; GCA_001570385_04715 -> Mixed, incl. Protein of unknown function (DUF402), and Cysteine-rich secretory protein family
GCA_001570385_06146; GCA_001570385_06147; GCA_001570385_06148; GCA_001570385_06149; GCA_001570385_06150 -> Mixed, incl. Penicillin amidase, and Protein O-linked glycosylation
